Organism: Rubroshorea parvifolia. Proteins placed by automatic annotation (unreviewed entries).

Other members. Genes: GBSSI (I4DFH6)

Pathway: starch biosynthesis (glycan biosynthesis) in Rubroshorea parvifolia.
